Pathway: Biosynthesis of unsaturated fatty acids - Hydrogenophaga pseudoflava
KEGG pathway hpse01040
Organism: Hydrogenophaga pseudoflava (Prokaryotes > Bacteria > Betaproteobacteria > Hydrogenophaga)
Projected from a reference pathway through KEGG orthologs, so not all of it need apply to this organism.
Class: Metabolism > Lipid metabolism

Reactions:
  Palmitoyl-CoA => Hexadecanoic acid. Palmitoyl-CoA + H2O <=> CoA + Hexadecanoic acid (R01274, EC 3.1.2.2, 3.1.2.-). Catalysed by acyl-CoA thioesterase I: tesA2 (HPF_10710); acyl-CoA thioesterase: HPF_03850.
  Stearoyl-CoA => Oleoyl-CoA. Stearoyl-CoA + 2 Ferrocytochrome b5 + Oxygen + 2 H+ <=> Oleoyl-CoA + 2 Ferricytochrome b5 + 2 H2O (R02222, EC 1.14.19.1). Catalysed by stearoyl-CoA desaturase (Delta-9 desaturase): HPF_19010.
  Palmitoyl-CoA => Palmitoleoyl-CoA. Palmitoyl-CoA + 2 Ferrocytochrome b5 + Oxygen + 2 H+ <=> Palmitoleoyl-CoA + 2 Ferricytochrome b5 + 2 H2O (R12173, EC 1.14.19.1). Catalysed by stearoyl-CoA desaturase (Delta-9 desaturase): HPF_19010.
